Threonine and Lysine Metabolism in Halanaerobium hydrogeniformans
Subsystem of EMBL GEMs Halanaerobium hydrogeniformans, a genome-scale metabolic model of Halanaerobium hydrogeniformans. It holds 12 reactions and 14 genes.
The model file names no subsystems; reactions are grouped by the subsystem or pathway that their identifiers have in BiGG, VMH, KEGG or MetaCyc, so a group may be only a fragment of its pathway.

1. Aspartate kinase (ASPK), EC 2.7.2.4
   L-Aspartate + ATP <-> 4-Phospho-L-aspartate + ADP  (cytosol)
   Genes: WP_013405823.1

2. Aspartate-semialdehyde dehydrogenase (ASAD), EC 1.2.1.11
   L-Aspartate 4-semialdehyde + Nicotinamide adenine dinucleotide phosphate + Phosphate <-> 4-Phospho-L-aspartate + H+ + Nicotinamide adenine dinucleotide phosphate - reduced  (cytosol)
   Genes: WP_013405807.1

3. L-allo-threonine dehydrogenase (ATHRDHr), EC 1.1.1.381
   L-Allo-threonine + Nicotinamide adenine dinucleotide phosphate <-> L-2-Amino-3-oxobutanoate + H+ + Nicotinamide adenine dinucleotide phosphate - reduced  (cytosol)
   Genes: WP_013405714.1

4. Homoserine dehydrogenase (NADPH) (HSDy), EC 1.1.1.3
   L-Homoserine + Nicotinamide adenine dinucleotide phosphate <-> L-Aspartate 4-semialdehyde + H+ + Nicotinamide adenine dinucleotide phosphate - reduced  (cytosol)
   Genes: WP_013405703.1 or WP_013405824.1

5. Dihydrodipicolinate synthase (DHDPS)
   L-Aspartate 4-semialdehyde + Pyruvate -> 2,3-Dihydrodipicolinate + H+ + 2 H2O  (cytosol)
   Genes: WP_013405132.1 or WP_013405731.1

6. Homoserine kinase (HSK), EC 2.7.1.39
   ATP + L-Homoserine -> ADP + H+ + O-Phospho-L-homoserine  (cytosol)
   Genes: WP_013405825.1

7. Threonine synthase (THRS), EC 4.2.3.1
   H2O + O-Phospho-L-homoserine -> Phosphate + L-Threonine  (cytosol)
   Genes: WP_013405677.1 or WP_013406597.1

8. Succinyl-diaminopimelate desuccinylase (SDPDS), EC 3.5.1.18
   H2O + N-Succinyl-LL-2,6-diaminoheptanedioate -> LL-2,6-Diaminoheptanedioate + Succinate  (cytosol)
   Genes: WP_013405817.1 or WP_095522102.1

9. Diaminopimelate epimerase (DAPE), EC 5.1.1.7
   LL-2,6-Diaminoheptanedioate <-> Meso-2,6-Diaminoheptanedioate  (cytosol)

10. Diaminopimelate decarboxylase (DAPDC), EC 4.1.1.20
   Meso-2,6-Diaminoheptanedioate + H+ -> CO2 + L-Lysine  (cytosol)
   Genes: WP_013405730.1

11. Succinyldiaminopimelate transaminase (SDPTA), EC 2.6.1.17
   2-Oxoglutarate + N-Succinyl-LL-2,6-diaminoheptanedioate <-> L-Glutamate + N-Succinyl-2-L-amino-6-oxoheptanedioate  (cytosol)

12. Tetrahydrodipicolinate succinylase (THDPS), EC 2.3.1.117
   H2O + Succinyl-CoA + 2,3,4,5-Tetrahydrodipicolinate -> Coenzyme A + N-Succinyl-2-L-amino-6-oxoheptanedioate  (cytosol)
   Genes: WP_013405733.1